Organism: Chenopodium quinoa
Source: MapMan bin assignment (PLAZA 5.0)

Plastidial (5):
AUR62024939, AUR62030605, LOC110689319, LOC110730114, LOC110732611

Endoplasmic reticulum (17):
- AUR62000108
- AUR62019285
- AUR62024399
- AUR62024508
- AUR62025993
- AUR62027140
- LOC110686394 (probable 1-acyl-sn-glycerol-3-phosphate acyltransferase 5)
- LOC110698499 (probable 1-acyl-sn-glycerol-3-phosphate acyltransferase 5)
- LOC110704400 (probable glycerol-3-phosphate dehydrogenase [NAD(+)] 1, cytosolic)
- LOC110705050 (probable 1-acyl-sn-glycerol-3-phosphate acyltransferase 5)
- LOC110707339 (glycerol-3-phosphate dehydrogenase [NAD(+)] GPDHC1, cytosolic)
- LOC110711231 (probable 1-acyl-sn-glycerol-3-phosphate acyltransferase 5)
- LOC110714494 (glycerol-3-phosphate 2-O-acyltransferase 4-like)
- LOC110716616 (probable glycerol-3-phosphate dehydrogenase [NAD(+)] 1, cytosolic)
- LOC110722317 (glycerol-3-phosphate acyltransferase 7-like)
- LOC110731545 (glycerol-3-phosphate 2-O-acyltransferase 4-like)
- LOC110738499 (glycerol-3-phosphate acyltransferase 3-like)

Mitochondrial lysophosphatidate (4):
AUR62029144 LOC110732897 LOC110734250 LOC110736518

Diacylglycerol kinase (7):
LOC110704827, LOC110701328, LOC110736664, LOC110726366, AUR62039981, LOC110721080, LOC110700675

Lyso-glycerophospholipid acyltransferase (1):
LOC110703180

MapMan bin: Lipid metabolism > glycerolipid biosynthesis > phosphatidate
Identifier: 5.2.1
Parent bin: Lipid metabolism > glycerolipid biosynthesis
Child terms with annotated genes: Lipid metabolism > glycerolipid biosynthesis > phosphatidate > plastidial phosphatidate biosynthesis (5); Lipid metabolism > glycerolipid biosynthesis > phosphatidate > endoplasmic reticulum phosphatidate biosynthesis (17); Lipid metabolism > glycerolipid biosynthesis > phosphatidate > mitochondrial lysophosphatidate biosynthesis (4); Lipid metabolism > glycerolipid biosynthesis > phosphatidate > diacylglycerol kinase (7); Lipid metabolism > glycerolipid biosynthesis > phosphatidate > lyso-glycerophospholipid acyltransferase (1)
